One subsystem of Path2Models BMID000000142240, a genome-scale metabolic model of Ajellomyces capsulata (strain NAm1 / WU24): 1 reaction and 1 gene.
The model assigns no subsystems; reactions are grouped by the KEGG pathway of their KEGG reaction, so a group may be only a fragment of its pathway. Arrows are two-way because the pipeline did not curate directions.

1. 4-fluorocatechol:oxygen 1,2-oxidoreductase, EC 1.13.11.1
   2 H(+) + 3-Fluoro-cis,cis-muconate ⇌ dioxygen + 4-Fluorocatechol  (intracellular)
   Genes: HCAG_03386

Subsystem: Fluorobenzoate degradation